A KEGG organism pathway
Organism: Caulobacter vibrioides NA1000 (Prokaryotes > Bacteria > Alphaproteobacteria > Caulobacter)
Derived from the reference map by orthology, which does not show that the pathway is active here.

[Reactions]
- 1-Acyl-sn-glycerol 3-phosphate => Phosphatidate. Phosphatidate + CoA <=> 1-Acyl-sn-glycerol 3-phosphate + Acyl-CoA (R02241, EC 2.3.1.51). Catalysed by 1-acyl-sn-glycerol-3-phosphate acyltransferase: CCNA_01932, CCNA_02302.
- Glycerol => sn-Glycerol 3-phosphate. ATP + Glycerol <=> ADP + sn-Glycerol 3-phosphate (R00847, EC 2.7.1.30). Catalysed by glycerol kinase: glpK (CCNA_01281).
- Acyl phosphate + sn-Glycerol 3-phosphate => 1-Acyl-sn-glycerol 3-phosphate. Acyl phosphate + sn-Glycerol 3-phosphate <=> 1-Acyl-sn-glycerol 3-phosphate + Orthophosphate (R12241, EC 2.3.1.275). Catalysed by acyl phosphate:glycerol-3-phosphate acyltransferase: CCNA_02528.
- 1,2-Diacyl-sn-glycerol => 1,2-Diacyl-3-alpha-D-glucosyl-sn-glycerol. UDP-glucose + 1,2-Diacyl-sn-glycerol <=> UDP + 1,2-Diacyl-3-alpha-D-glucosyl-sn-glycerol (R10850, EC 2.4.1.337). Catalysed by 1,2-diacylglycerol 3-alpha-glucosyltransferase/glucuronosyltransferase: CCNA_03455.
- D-Glyceraldehyde <=> D-Glycerate. D-Glyceraldehyde + NAD+ + H2O <=> D-Glycerate + NADH + H+ (R01752, EC 1.2.1.3). Catalysed by aldehyde dehydrogenase (NAD+): CCNA_00424.
- D-Glycerate => 3-Phospho-D-glycerate. ATP + D-Glycerate <=> ADP + 3-Phospho-D-glycerate (R01514, EC 2.7.1.31). Catalysed by D-glycerate 3-kinase: CCNA_03004.
- Acyl-[acyl-carrier protein] => Acyl phosphate. Acyl-[acyl-carrier protein] + Orthophosphate <=> Acyl phosphate + Acyl-carrier protein (R12240, EC 2.3.1.274). Catalysed by phosphate acyltransferase: CCNA_01431.

[Compounds on the reference map, across all species]
UDP-glucose; Acyl-CoA; sn-Glycerol 3-phosphate; D-Glucose 1-phosphate; Glycerone phosphate; Glycerol; Fatty acid; Acyl-[acyl-carrier protein]; Glycerone; 3-Phospho-D-glycerate; D-Glycerate; Phosphatidate; Triacylglycerol; D-Glyceraldehyde; 2-Phospho-D-glycerate; 1,2-Diacyl-sn-glycerol; 1-Acyl-sn-glycerol 3-phosphate; 3-Hydroxypropanal; 1-Acylglycerol; Acyl phosphate; Propane-1,3-diol; 1,2-Diacyl-3-beta-D-galactosyl-sn-glycerol; 3-D-Glucosyl-1,2-diacylglycerol; 2-Acyl-3-O-(beta-D-galactosyl)-sn-glycerol; 1,2-Diacyl-3-[3-(alpha-D-N-acetylneuraminyl)-beta-D-galactosyl]-sn-glycerol; 3-beta-D-Galactosyl-sn-glycerol; Digalactosyl-diacylglycerol; Acyl1-monogalactosyl-diacylglycerol; Diglucosyldiacylglycerol; Glycerophosphoglycoglycerolipid; Lipoteichoic acid; 1,2-Diacyl-3-alpha-D-glucosyl-sn-glycerol; alpha-Kojibiosyldiacylglycerol; UDP-6-sulfoquinovose; Sulfoquinovosyldiacylglycerol; Glycerophosphoglycoglycerolipid; Lipoteichoic acid; 1,2-Diacyl-3-O-[beta-D-galactosyl-(1->6)-beta-D-galactosyl]-sn-glycerol

Name of this pathway: Glycerolipid metabolism - Caulobacter vibrioides NA1000
KEGG pathway ccs00561
Class: Metabolism > Lipid metabolism

[Related pathways]
- Glycolysis / Gluconeogenesis; Fatty acid degradation; Glycerophospholipid metabolism
